Organism: Terfezia boudieri ATCC MYA-4762. Proteins placed by automatic annotation (unreviewed entries).

Member: deoxyhypusine monooxygenase (EC 1.14.99.29). Genes: L211DRAFT_763852 (A0A3N4LK04)
  [eIF5A protein]-deoxyhypusine + AH2 + O2 = [eIF5A protein]-hypusine + A + H2O [RHEA:14101]

Pathway: eIF5A hypusination (protein modification) in Terfezia boudieri ATCC MYA-4762.
